EMBL GEMs Lactobacillus pantheris DSM 15945 JCM 12539 NBRC 106106: Transport, Inner Membrane
Organism: Lactobacillus pantheris DSM 15945 JCM 12539 NBRC 106106
47 reactions and 13 genes.
The model file names no subsystems; reactions are grouped by the subsystem or pathway that their identifiers have in BiGG, VMH, KEGG or MetaCyc, so a group may be only a fragment of its pathway.

1. 1,2 diacylglycerol transport via flipping (periplasm to cytoplasm, n-C16:1)
   1,2-Diacyl-sn-glycerol (dihexadec-9-enoyl, n-C16:1) [periplasm] → 1,2-Diacyl-sn-glycerol (dihexadec-9-enoyl, n-C16:1) [cytosol]

2. 2-Acyl-sn-glycero-3-phosphatidate (n-C12:0) transporter via facilitated diffusion (periplasm)
   2-dodecanoyl-sn-glycerol 3-phosphate [periplasm] → 2-dodecanoyl-sn-glycerol 3-phosphate [cytosol]

3. 2-Acyl-sn-glycero-3-phosphatidate (n-C14:0) transporter via facilitated diffusion (periplasm)
   2-tetradecanoyl-sn-glycerol 3-phosphate [periplasm] → 2-tetradecanoyl-sn-glycerol 3-phosphate [cytosol]

4. 2-Acyl-sn-glycero-3-phosphatidate (n-C16:0) transporter via facilitated diffusion (periplasm)
   2-hexadecanoyl-sn-glycerol 3-phosphate [periplasm] → 2-hexadecanoyl-sn-glycerol 3-phosphate [cytosol]

5. 2-Acyl-sn-glycero-3-phosphatidate (n-C16:1) transporter via facilitated diffusion (periplasm)
   2-hexadec-9-enoyl-sn-glycerol 3-phosphate [periplasm] → 2-hexadec-9-enoyl-sn-glycerol 3-phosphate [cytosol]

6. 2-Acyl-sn-glycero-3-phosphatidate (n-C18:0) transporter via facilitated diffusion (periplasm)
   2-octadecanoyl-sn-glycerol 3-phosphate [periplasm] → 2-octadecanoyl-sn-glycerol 3-phosphate [cytosol]

7. 2-Acyl-sn-glycero-3-phosphatidate (n-C18:1) transporter via facilitated diffusion (periplasm)
   2-octadec-11-enoyl-sn-glycerol 3-phosphate [periplasm] → 2-octadec-11-enoyl-sn-glycerol 3-phosphate [cytosol]

8. 2-Acyl-sn-glycero-3-phosphoethanolamine (n-C12:0) transporter via facilitated diffusion (periplasm)
   2-Acyl-sn-glycero-3-phosphoethanolamine (n-C12:0) [periplasm] → 2-Acyl-sn-glycero-3-phosphoethanolamine (n-C12:0) [cytosol]

9. 2-Acyl-sn-glycero-3-phosphoethanolamine (n-C14:0) transporter via facilitated diffusion (periplasm)
   2-Acyl-sn-glycero-3-phosphoethanolamine (n-C14:0) [periplasm] → 2-Acyl-sn-glycero-3-phosphoethanolamine (n-C14:0) [cytosol]

10. 2-Acyl-sn-glycero-3-phosphoethanolamine (n-C14:1) transporter via facilitated diffusion (periplasm)
   2-Acyl-sn-glycero-3-phosphoethanolamine (n-C14:1) [periplasm] → 2-Acyl-sn-glycero-3-phosphoethanolamine (n-C14:1) [cytosol]

11. 2-Acyl-sn-glycero-3-phosphoethanolamine (n-C16:0) transporter via facilitated diffusion (periplasm)
   2-Acyl-sn-glycero-3-phosphoethanolamine (n-C16:0) [periplasm] → 2-Acyl-sn-glycero-3-phosphoethanolamine (n-C16:0) [cytosol]

12. 2-Acyl-sn-glycero-3-phosphoglycerol (n-C12:0) transporter via facilitated diffusion (periplasm)
   2-Acyl-sn-glycero-3-phosphoglycerol (n-C12:0) [periplasm] → 2-Acyl-sn-glycero-3-phosphoglycerol (n-C12:0) [cytosol]

13. 4 hydroxyphenylacetate transport in via proton symport periplasm
   H+ [periplasm] + 4-Hydroxyphenylacetate [periplasm] → H+ [cytosol] + 4-Hydroxyphenylacetate [cytosol]
   Genes: WP_054649085.1

14. L-alanine transport in via proton symport (periplasm)
   L-Alanine [periplasm] + H+ [periplasm] → L-Alanine [cytosol] + H+ [cytosol]
   Genes: WP_054651047.1

15. Beta-alanine transport in via proton symport (periplasm)
   Beta-Alanine [periplasm] + H+ [periplasm] → Beta-Alanine [cytosol] + H+ [cytosol]
   Genes: WP_054651047.1

16. Calcium transport via ABC system (periplasm), EC 3.6.3.8
   ATP [cytosol] + H2O [cytosol] + Calcium [periplasm] → ADP [cytosol] + Calcium [cytosol] + H+ [cytosol] + Phosphate [cytosol]
   Genes: WP_054650214.1

17. L-cysteine uptake via ABC system (periplasm), EC 3.6.3.21
   ATP [cytosol] + H2O [cytosol] + L-Cysteine [periplasm] → ADP [cytosol] + L-Cysteine [cytosol] + H+ [cytosol] + Phosphate [cytosol]
   Genes: WP_054648842.1 and WP_054648843.1 and WP_054649359.1

18. D-alanine transport in via proton symport (periplasm)
   D-Alanine [periplasm] + H+ [periplasm] → D-Alanine [cytosol] + H+ [cytosol]
   Genes: WP_054651047.1

19. D-arabinose transport via proton antiport (periplasm)
   H+ [periplasm] + D Arabinose [cytosol] → H+ [cytosol] + D Arabinose [periplasm]
   Genes: WP_054651175.1

20. D-serine transport in via proton symport (periplasm)
   H+ [periplasm] + D-Serine [periplasm] → H+ [cytosol] + D-Serine [cytosol]
   Genes: WP_054651047.1

21. Iron(II) transport out via antiport (periplasm)
   Fe2+ [cytosol] + H+ [periplasm] + Potassium [periplasm] → H+ [cytosol] + Potassium [cytosol] + Fe2+ [periplasm]

22. D-gluconate transport via proton symport, reversible (periplasm)
   D-Gluconate [periplasm] + H+ [periplasm] ⇌ D-Gluconate [cytosol] + H+ [cytosol]
   Genes: WP_054650356.1

23. Glycine transport in via proton symport (periplasm)
   Glycine [periplasm] + H+ [periplasm] → Glycine [cytosol] + H+ [cytosol]
   Genes: WP_054651047.1

24. H2O transport via diffusion (periplasm)
   H2O [periplasm] ⇌ H2O [cytosol]
   Genes: none (spontaneous)

25. L-histidine transport via ABC system (periplasm), EC 3.6.3.21
   ATP [cytosol] + H2O [cytosol] + L-Histidine [periplasm] → ADP [cytosol] + H+ [cytosol] + L-Histidine [cytosol] + Phosphate [cytosol]

26. L-Lyxose transport via proton symport (periplasm)
   H+ [periplasm] + L-Lyxose [periplasm] → H+ [cytosol] + L-Lyxose [cytosol]

27. S-methylmethionine permease (periplasm)
   H+ [periplasm] + S-Methyl-L-methionine [periplasm] → H+ [cytosol] + S-Methyl-L-methionine [cytosol]
   Genes: WP_054651041.1

28. Phosphatidate transport via ABC system (n-C12:0, periplasm)
   ATP [cytosol] + H2O [cytosol] + 1,2-didodecanoyl-sn-glycerol 3-phosphate [cytosol] → ADP [cytosol] + H+ [cytosol] + Phosphate [cytosol] + 1,2-didodecanoyl-sn-glycerol 3-phosphate [periplasm]
   Genes: WP_054651684.1 or WP_082405468.1

29. Phosphatidate transport via ABC system (n-C14:0, periplasm)
   ATP [cytosol] + H2O [cytosol] + 1,2-ditetradecanoyl-sn-glycerol 3-phosphate [cytosol] → ADP [cytosol] + H+ [cytosol] + Phosphate [cytosol] + 1,2-ditetradecanoyl-sn-glycerol 3-phosphate [periplasm]
   Genes: WP_054651684.1 or WP_082405468.1

30. Phosphatidate transport via ABC system (n-C16:0, periplasm)
   ATP [cytosol] + H2O [cytosol] + 1,2-dihexadecanoyl-sn-glycerol 3-phosphate [cytosol] → ADP [cytosol] + H+ [cytosol] + Phosphate [cytosol] + 1,2-dihexadecanoyl-sn-glycerol 3-phosphate [periplasm]
   Genes: WP_054651684.1 or WP_082405468.1

31. Phosphatidate transport via ABC system (n-C16:1, periplasm)
   ATP [cytosol] + H2O [cytosol] + 1,2-dihexadec-9-enoyl-sn-glycerol 3-phosphate [cytosol] → ADP [cytosol] + H+ [cytosol] + Phosphate [cytosol] + 1,2-dihexadec-9-enoyl-sn-glycerol 3-phosphate [periplasm]
   Genes: WP_054651684.1 or WP_082405468.1

32. Phosphatidate transport via ABC system (n-C18:0, periplasm)
   ATP [cytosol] + H2O [cytosol] + 1,2-dioctadecanoyl-sn-glycerol 3-phosphate [cytosol] → ADP [cytosol] + H+ [cytosol] + Phosphate [cytosol] + 1,2-dioctadecanoyl-sn-glycerol 3-phosphate [periplasm]
   Genes: WP_054651684.1 or WP_082405468.1

33. Phosphatidate transport via ABC system (n-C18:1, periplasm)
   ATP [cytosol] + H2O [cytosol] + 1,2-dioctadec-11-enoyl-sn-glycerol 3-phosphate [cytosol] → ADP [cytosol] + H+ [cytosol] + Phosphate [cytosol] + 1,2-dioctadec-11-enoyl-sn-glycerol 3-phosphate [periplasm]
   Genes: WP_054651684.1 or WP_082405468.1

34. Phosphatidylethanolamine transport via ABC system (n-C12:0, periplasm)
   ATP [cytosol] + H2O [cytosol] + Phosphatidylethanolamine (didodecanoyl, n-C12:0) [cytosol] → ADP [cytosol] + H+ [cytosol] + Phosphate [cytosol] + Phosphatidylethanolamine (didodecanoyl, n-C12:0) [periplasm]
   Genes: WP_054651684.1 or WP_082405468.1

35. Phosphatidylethanolamine transport via ABC system (n-C14:0, periplasm)
   ATP [cytosol] + H2O [cytosol] + Phosphatidylethanolamine (ditetradecanoyl, n-C14:0) [cytosol] → ADP [cytosol] + H+ [cytosol] + Phosphate [cytosol] + Phosphatidylethanolamine (ditetradecanoyl, n-C14:0) [periplasm]
   Genes: WP_054651684.1 or WP_082405468.1

36. Phosphatidylethanolamine transport via ABC system (n-C14:1, periplasm)
   ATP [cytosol] + H2O [cytosol] + Phosphatidylethanolamine (ditetradec-7-enoyl, n-C14:1) [cytosol] → ADP [cytosol] + H+ [cytosol] + Phosphate [cytosol] + Phosphatidylethanolamine (ditetradec-7-enoyl, n-C14:1) [periplasm]
   Genes: WP_054651684.1 or WP_082405468.1

37. Phosphatidylethanolamine transport via ABC system (n-C16:0, periplasm)
   ATP [cytosol] + H2O [cytosol] + Phosphatidylethanolamine (dihexadecanoyl, n-C16:0) [cytosol] → ADP [cytosol] + H+ [cytosol] + Phosphate [cytosol] + Phosphatidylethanolamine (dihexadecanoyl, n-C16:0) [periplasm]
   Genes: WP_054651684.1 or WP_082405468.1

38. Phosphatidylethanolamine transport via ABC system (n-C18:0, periplasm)
   ATP [cytosol] + H2O [cytosol] + Phosphatidylethanolamine (dioctadecanoyl, n-C18:0) [cytosol] → ADP [cytosol] + H+ [cytosol] + Phosphate [cytosol] + Phosphatidylethanolamine (dioctadecanoyl, n-C18:0) [periplasm]
   Genes: WP_054651684.1 or WP_082405468.1

39. Phosphatidylethanolamine transport via ABC system (n-C18:1, periplasm)
   ATP [cytosol] + H2O [cytosol] + Phosphatidylethanolamine (dioctadec-11-enoyl, n-C18:1) [cytosol] → ADP [cytosol] + H+ [cytosol] + Phosphate [cytosol] + Phosphatidylethanolamine (dioctadec-11-enoyl, n-C18:1) [periplasm]
   Genes: WP_054651684.1 or WP_082405468.1

40. Phosphatidylglycerophosphate transport via ABC system (n-C12:0, periplasm)
   ATP [cytosol] + H2O [cytosol] + Phosphatidylglycerophosphate (didodecanoyl, n-C12:0) [cytosol] → ADP [cytosol] + H+ [cytosol] + Phosphate [cytosol] + Phosphatidylglycerophosphate (didodecanoyl, n-C12:0) [periplasm]
   Genes: WP_054651684.1 or WP_082405468.1

41. Putrescine transport via ABC system (periplasm), EC 3.6.3.31
   ATP [cytosol] + H2O [cytosol] + Putrescine [periplasm] → ADP [cytosol] + H+ [cytosol] + Phosphate [cytosol] + Putrescine [cytosol]
   Genes: WP_054649504.1

42. Putrescine/ornithine antiporter (periplasm)
   Ornithine [cytosol] + Putrescine [periplasm] ⇌ Putrescine [cytosol] + Ornithine [periplasm]

43. Salicin transport via PEPPyr  periplasm
   Phosphoenolpyruvate [cytosol] + Salicin [periplasm] → Pyruvate [cytosol] + Salicin 6-phosphate [cytosol]

44. Shikimate transport in via proton symport (periplasm)
   H+ [periplasm] + Shikimate [periplasm] → H+ [cytosol] + Shikimate [cytosol]

45. Thymidine transport in via proton symport (periplasm)
   H+ [periplasm] + Thymidine [periplasm] ⇌ H+ [cytosol] + Thymidine [cytosol]

46. Melibiose transport in via symport (periplasm)
   H+ [periplasm] + Melibiose [periplasm] → H+ [cytosol] + Melibiose [cytosol]
   Genes: WP_054649160.1

47. Melibiose transport in via antiport (periplasm)
   Melibiose [cytosol] + H+ [periplasm] → H+ [cytosol] + Melibiose [periplasm]

Genes: WP_054649085.1, WP_054651047.1, WP_054650214.1, WP_054648842.1, WP_054648843.1, WP_054649359.1, WP_054651175.1, WP_054650356.1, WP_054649160.1, WP_054651041.1, WP_054651684.1, WP_082405468.1, WP_054649504.1